1-deoxy-D-xylulose 5-phosphate biosynthesis in Chitinophaga skermanii

Class: Metabolic intermediate biosynthesis. Proteins placed by automatic annotation (unreviewed entries).

Sub-pathway: 1-deoxy-D-xylulose 5-phosphate from D-glyceraldehyde 3-phosphate and pyruvate
Step 1 of 1: 1-deoxy-D-xylulose-5-phosphate synthase (EC 2.2.1.7). Genes: dxs (LX64_02885, A0A327QJ52)
  D-glyceraldehyde 3-phosphate + pyruvate + H(+) = 1-deoxy-D-xylulose 5-phosphate + CO2 [RHEA:12605]
